Phosphatidylethanolamine biosynthesis in Roseicella frigidaeris

Class: Phospholipid metabolism. Proteins placed by automatic annotation (unreviewed entries).

Sub-pathway: phosphatidylethanolamine from CDP-diacylglycerol
Step 2 of 2: phosphatidylserine decarboxylase (EC 4.1.1.65). Genes: psd (DOO78_00060, A0A327ME72)
  a 1,2-diacyl-sn-glycero-3-phospho-L-serine + H(+) = a 1,2-diacyl-sn-glycero-3-phosphoethanolamine + CO2 [RHEA:20828]
